Gpd2
Organism: Mus musculus (translated from human by orthology)
Identifier: Q64521
Protein name: Glycerol-3-phosphate dehydrogenase, mitochondrial

Regulation collected from pathway and interaction resources:
- Ar (Androgen receptor) regulates transcription of Gpd2 [HTRIdb; PMID 20610535]
- Foxo1 (Forkhead box protein O1) represses transcription of Gpd2 [TFactS; PMID 16492665]
- Foxp3 (Forkhead box protein P3) regulates transcription of Gpd2 [HTRIdb; PMID 20554955]